Organism: Lebetimonas natsushimae. Proteins placed by automatic annotation (unreviewed entries).

Sub-pathway: chorismate from D-erythrose 4-phosphate and phosphoenolpyruvate
Step 2 of 7: 3-dehydroquinate synthase (EC 4.2.3.4). Genes: aroB (LNAT_P0508, A0A292YCP5)
  7-phospho-2-dehydro-3-deoxy-D-arabino-heptonate = 3-dehydroquinate + phosphate [RHEA:21968]
Step 3 of 7: 3-dehydroquinate dehydratase (EC 4.2.1.10). Genes: aroQ (LNAT_P1192, A0A292YG05)
  3-dehydroquinate = 3-dehydroshikimate + H2O [RHEA:21096]
Step 4 of 7: shikimate dehydrogenase (NADP(+)) (EC 1.1.1.25). Genes: aroE (LNAT_P1478, A0A292YGW5)
  shikimate + NADP(+) = 3-dehydroshikimate + NADPH + H(+) [RHEA:17737]
Step 5 of 7: shikimate kinase (EC 2.7.1.71). Genes: aroK (LNAT_P0285, A0A292YC50)
  shikimate + ATP = 3-phosphoshikimate + ADP + H(+) [RHEA:13121]
Step 6 of 7: 3-phosphoshikimate 1-carboxyvinyltransferase (EC 2.5.1.19). Genes: aroA (LNAT_P1484, A0A292YGS7)
  3-phosphoshikimate + phosphoenolpyruvate = 5-O-(1-carboxyvinyl)-3-phosphoshikimate + phosphate [RHEA:21256]
Step 7 of 7: chorismate synthase (EC 4.2.3.5). Genes: aroC (LNAT_P1686, A0A292YIT8)
  5-O-(1-carboxyvinyl)-3-phosphoshikimate = chorismate + phosphate [RHEA:21020]

Pathway: chorismate biosynthesis (metabolic intermediate biosynthesis) in Lebetimonas natsushimae.
